Organism: Burkholderia puraquae. Proteins placed by automatic annotation (unreviewed entries).

Member: phosphoenolpyruvate carboxykinase (GTP) (EC 4.1.1.32). Genes: pckG (B7G54_02095, A0A1X1PP06)
  oxaloacetate + GTP = phosphoenolpyruvate + GDP + CO2 [RHEA:10388]
Member: pyruvate, water dikinase (EC 2.7.9.2). Genes: B7G54_12455 (A0A1X1PIG4)
  pyruvate + ATP + H2O = phosphoenolpyruvate + AMP + phosphate + 2 H(+) [RHEA:11364]
Member: glucose-6-phosphate isomerase (EC 5.3.1.9). Genes: pgi (B7G54_12970, A0A1X1PIR2)
  alpha-D-glucose 6-phosphate = beta-D-fructose 6-phosphate [RHEA:11816]
Member: triose-phosphate isomerase (EC 5.3.1.1). Genes: tpiA (B7G54_28345, A0A1X1PA91)
  D-glyceraldehyde 3-phosphate = dihydroxyacetone phosphate [RHEA:18585]

Pathway: gluconeogenesis (carbohydrate biosynthesis) in Burkholderia puraquae.
